ADP-L-glycero-beta-D-manno-heptose biosynthesis in Pontibacter akesuensis

Class: Nucleotide-sugar biosynthesis. Proteins placed by automatic annotation (unreviewed entries).

Sub-pathway: ADP-L-glycero-beta-D-manno-heptose from D-glycero-beta-D-manno-heptose 7-phosphate
Step 4 of 4: ADP-glyceromanno-heptose 6-epimerase (EC 5.1.3.20). Genes: hldD (SAMN04487941_2368, A0A1I7J067)
  ADP-D-glycero-beta-D-manno-heptose = ADP-L-glycero-beta-D-manno-heptose [RHEA:17577]
